Organism: Scleroderma citrinum Foug A. Proteins placed by automatic annotation (unreviewed entries).

Sub-pathway: myo-inositol from D-glucose 6-phosphate
Step 1 of 2: inositol-3-phosphate synthase (EC 5.5.1.4). Genes: SCLCIDRAFT_1218650 (A0A0C3A1H9)
  D-glucose 6-phosphate = 1D-myo-inositol 3-phosphate [RHEA:10716]
Step 2 of 2: inositol-phosphate phosphatase (EC 3.1.3.25). Genes: SCLCIDRAFT_1207293 (A0A0C3EBB5), SCLCIDRAFT_498646 (A0A0C3EPC3)
  a myo-inositol phosphate + H2O = myo-inositol + phosphate [RHEA:24056]

Pathway: myo-inositol biosynthesis (polyol metabolism) in Scleroderma citrinum Foug A.
